D-alanine biosynthesis in Pasteurella bettyae CCUG 2042

Class: Amino-acid biosynthesis. Proteins placed by automatic annotation (unreviewed entries).

Sub-pathway: D-alanine from L-alanine
Step 1 of 1: alanine racemase (EC 5.1.1.1). Genes: alr (HMPREF1052_0251, I3DIA1)
  L-alanine = D-alanine [RHEA:20249]
